Butanoate metabolism in Acidaminococcus massiliensis Marseille P2828
Subsystem of AGORA2 Acidaminococcus massiliensis Marseille P2828, a genome-scale metabolic model of Acidaminococcus massiliensis Marseille P2828, version 2.01. It holds 12 reactions and 7 genes.

1. 2-hydroxyglutarate dehydrogenase, EC 1.1.99.2
   2-Oxoglutarate + proton + Nicotinamide adenine dinucleotide - reduced ⇌ 2-hydroxyglutarate + Nicotinamide adenine dinucleotide  (cytosol)

2. (E)-Glutaconate CoA-transferase (2-hydroxyglutarate), EC 2.8.3.12
   2-hydroxyglutarate + Acetyl-CoA + proton ⇌ 2-hydroxyglutaryl-CoA + Acetate  (cytosol)

3. 2-hydroxyglutaryl-CoA dehydratase
   2-hydroxyglutaryl-CoA → Glutaconoyl-CoA + Water  (cytosol)

4. Glutaconyl-CoA decarboxylase, periplasmatic
   Glutaconoyl-CoA [cytosol] + Sodium [cytosol] → crotonoyl-CoA(4-) [cytosol] + Carbon dioxide [cytosol] + Sodium [periplasm]

5. acyl-CoA dehydrogenase (butanoyl-CoA), EC 1.3.8.1
   crotonoyl-CoA(4-) + proton + Nicotinamide adenine dinucleotide - reduced ⇌ Butanoyl-CoA + Nicotinamide adenine dinucleotide  (cytosol)

6. acyl-CoA dehydrogenase (butanoyl-CoA)
   Butanoyl-CoA + Flavin adenine dinucleotide oxidized → crotonoyl-CoA(4-) + Flavin adenine dinucleotide reduced  (cytosol)
   Genes: BQ2657_RS10810 or BQ2657_RS06725

7. Butyryl-CoA:acetate CoA-transferase, EC 2.8.3.8
   Acetate + Butanoyl-CoA → Acetyl-CoA + Butyrate  (cytosol)

8. (E)-Glutaconate CoA-transferase (glutarate), EC 2.8.3.12
   Acetyl-CoA + Glutarate ⇌ Acetate + glutaryl-CoA(5-)  (cytosol)

9. Glutaryl-CoA dehydrogenase, EC 1.3.99.32
   Flavin adenine dinucleotide oxidized + glutaryl-CoA(5-) + proton → Flavin adenine dinucleotide reduced + Glutaconoyl-CoA  (cytosol)

10. Phosphate butyryltransferase (EC 2.3.1.19)
   Butanoyl-CoA + hydrogenphosphate ⇌ Butanoyl phosphate + Coenzyme A  (cytosol)
   Genes: BQ2657_RS02195 or BQ2657_RS02195

11. malate decarboxylating oxidoreductase (decarboxylating), EC 1.1.1.83
   D-Malate + Nicotinamide adenine dinucleotide → Carbon dioxide + Nicotinamide adenine dinucleotide - reduced + Pyruvate  (cytosol)
   Genes: BQ2657_RS05020

12. acetoacetyl-CoA reductase reversible
   Acetoacetyl-CoA + proton + Nicotinamide adenine dinucleotide phosphate - reduced → (S)-3-hydroxybutanoyl-CoA(4-) + Nicotinamide adenine dinucleotide phosphate  (cytosol)
   Genes: BQ2657_RS02575 or BQ2657_RS10805 or BQ2657_RS07315